One subsystem of 2259134.3 (emmamglass/Bacterial_Pathogens_GENRE_Database), a genome-scale metabolic model of Sutterella megalosphaeroides: 8 reactions and 6 genes.
The model file names no subsystems; reactions are grouped by the subsystem or pathway that their identifiers have in BiGG, VMH, KEGG or MetaCyc, so a group may be only a fragment of its pathway.
The model names genes by KEGG entries, such as sutt:SUTMEG_20560. These are probably homologs, not this organism's own genes.

1. Arylformamidase, EC 3.5.1.9
   N-Formylkynurenine + H2O <-> L-Kynurenine + Formate + H+  (cytosol)
   Genes: sutt:SUTMEG_20560

2. Aryl-formylamine amidohydrolase, EC 3.5.1.9
   5-Hydroxy-N-formylkynurenine + H2O <-> 5-Hydroxykynurenine + Formate + H+  (cytosol)
   Genes: sutt:SUTMEG_20560

3. N-Formylanthranilate amidohydrolase, EC 3.5.1.9
   Formylanthranilate + H2O <-> Formate + H+ + Anthranilate  (cytosol)
   Genes: sutt:SUTMEG_20560

4. 2-Aminomuconate Aminohydrolase, EC 3.5.99.5
   o-Aminomuconate + H2O -> 4-Oxalocrotonate + NH3  (cytosol)
   Genes: sufl:FIL70_14010 or wma:WM2015_1462

5. Indole Acetamide Hydrolase, EC 3.5.1.4
   Indole-3-acetamide + H2O -> Indoleacetate + NH3  (cytosol)
   Genes: lagg:B0E33_10030

6. Indole-3-acetaldehyde:NAD+ oxidoreductase, EC 1.2.1.3
   Indoleacetaldehyde + H2O + NAD <-> NADH + 2 H+ + Indoleacetate  (cytosol)
   Genes: sutt:SUTMEG_12740

7. 3-Indoleacetonitrile aminohydrolase, EC 3.5.5.1
   3-Indoleacetonitrile + 2 H2O <-> NH3 + Indoleacetate  (cytosol)
   Genes: dar:Daro_3329

8. 5-Hydroxyindoleacetaldehyde:NAD+ oxidoreductase, EC 1.2.1.3
   5-Hydroxyindoleacetaldehyde + H2O + NAD <-> 5-Hydroxyindoleacetate + NADH + 2 H+  (cytosol)
   Genes: sutt:SUTMEG_12740

Genes: sutt:SUTMEG_20560, sufl:FIL70_14010, wma:WM2015_1462, lagg:B0E33_10030, sutt:SUTMEG_12740, dar:Daro_3329

Subsystem: Tryptophan metabolism